A KEGG organism pathway
Organism: Brachyspira intermedia (Prokaryotes > Bacteria > Spirochaetota > Brachyspira)
Genes are placed on KEGG's reference pathway by orthology. The organism may not use every step.

Reactions:
* D-Glucose 1-phosphate => dTDP-glucose. dTTP + D-Glucose 1-phosphate <=> Diphosphate + dTDP-glucose (R02328, EC 2.7.7.24). Catalysed by glucose-1-phosphate thymidylyltransferase: Bint_2446.
* dTDP-glucose => dTDP-4-oxo-6-deoxy-D-glucose. dTDP-glucose <=> dTDP-4-oxo-6-deoxy-D-glucose + H2O (R06513, EC 4.2.1.46). Catalysed by dTDP-glucose 4,6-dehydratase: rfbB (Bint_1722).

This pathway is Acarbose and validamycin biosynthesis - Brachyspira intermedia.
KEGG pathway bip00525
Class: Metabolism > Biosynthesis of other secondary metabolites
